DNA replication in Amycolatopsis marina

Class: Genetic information processing. Proteins placed by automatic annotation (unreviewed entries).

Member: ribonucleoside-diphosphate reductase (EC 1.17.4.1). Genes: SAMN05216266_106110 (A0A1I0Z473), SAMN05216266_106111 (A0A1I0Z7N4)
  a 2'-deoxyribonucleoside 5'-diphosphate + [thioredoxin]-disulfide + H2O = a ribonucleoside 5'-diphosphate + [thioredoxin]-dithiol [RHEA:23252]
